# Other glycan degradation - Thermosipho ferrireducens
KEGG pathway tfe00511
Organism: Thermosipho ferrireducens (Prokaryotes > Bacteria > Thermotogota > Thermosipho)
Derived from the reference map by orthology, which does not show that the pathway is active here.
Class: Metabolism > Glycan biosynthesis and metabolism

[Genes]
* JYK00_08155: alpha-mannosidase [K01191; EC 3.2.1.24]
* JYK00_09215: alpha-mannosidase [K01191; EC 3.2.1.24]
